Acarbose and validamycin biosynthesis - Congregibacter brevis
KEGG pathway cbrv00525
Organism: Congregibacter brevis (Prokaryotes > Bacteria > other Gammaproteobacteria > Congregibacter)
Genes are placed on KEGG's reference pathway by orthology. The organism may not use every step.
Only part of this genome's gene assignments is listed here.
Class: Metabolism > Biosynthesis of other secondary metabolites

## Reactions
- D-Glucose 1-phosphate => dTDP-glucose. dTTP + D-Glucose 1-phosphate <=> Diphosphate + dTDP-glucose (R02328, EC 2.7.7.24). Catalysed by glucose-1-phosphate thymidylyltransferase: rfbA (R0137_02095).
- dTDP-glucose => dTDP-4-oxo-6-deoxy-D-glucose. dTDP-glucose <=> dTDP-4-oxo-6-deoxy-D-glucose + H2O (R06513, EC 4.2.1.46). Catalysed by dTDP-glucose 4,6-dehydratase: rfbB (R0137_02110).
